Solute transport > carrier-mediated transport > APC superfamily > borate transporter (BOR)
Fragaria vesca, MapMan bin assignment (PLAZA 5.0)

Identifier: 24.2.3.6
Parent bin: Solute transport > carrier-mediated transport > APC superfamily

Genes assigned to this bin (7):
- FvH4_2g29710
- FvH4_4g21020
- FvH4_4g20852
- FvH4_1g26620
- FvH4_6g30530
- FvH4_4g20851
- FvH4_5g05400
